A KEGG organism pathway
Organism: Rhodococcus antarcticus (Prokaryotes > Bacteria > Actinomycetota > Rhodococcus)
The steps and any description are KEGG's general ones. This genome's genes are matched to them by orthology.

## Reactions
L-Tyrosine => L-Tyrosyl-tRNA(Tyr). ATP + L-Tyrosine + tRNA(Tyr) <=> AMP + Diphosphate + L-Tyrosyl-tRNA(Tyr) (R02918, EC 6.1.1.1). Catalysed by tyrosyl-tRNA synthetase: tyrS (RHODO2019_08880).
L-Alanine => L-Alanyl-tRNA. ATP + L-Alanine + tRNA(Ala) <=> AMP + Diphosphate + L-Alanyl-tRNA (R03038, EC 6.1.1.7). Catalysed by alanyl-tRNA synthetase: alaS (RHODO2019_06850).
L-Arginine => L-Arginyl-tRNA(Arg). ATP + L-Arginine + tRNA(Arg) <=> AMP + Diphosphate + L-Arginyl-tRNA(Arg) (R03646, EC 6.1.1.19). Catalysed by arginyl-tRNA synthetase: argS (RHODO2019_03770).
L-Asparaginyl-tRNA(Asn) => L-Aspartyl-tRNA(Asn). L-Asparaginyl-tRNA(Asn) + L-Glutamate + Orthophosphate + ADP <=> L-Aspartyl-tRNA(Asn) + L-Glutamine + ATP + H2O (R04212, EC 6.3.5.6). Catalysed by aspartyl-tRNA(Asn)/glutamyl-tRNA(Gln) amidotransferase subunit A: gatA (RHODO2019_04130), RHODO2019_15560; aspartyl-tRNA(Asn)/glutamyl-tRNA(Gln) amidotransferase subunit B: gatB (RHODO2019_04165); aspartyl-tRNA(Asn)/glutamyl-tRNA(Gln) amidotransferase subunit C: gatC (RHODO2019_04125).
L-Cysteine => L-Cysteinyl-tRNA(Cys). ATP + L-Cysteine + tRNA(Cys) <=> AMP + Diphosphate + L-Cysteinyl-tRNA(Cys) (R03650, EC 6.1.1.16). Catalysed by cysteinyl-tRNA synthetase: cysS (RHODO2019_14810).
Glutaminyl-tRNA => L-Glutamyl-tRNA(Gln). Glutaminyl-tRNA + L-Glutamate + Orthophosphate + ADP <=> L-Glutamyl-tRNA(Gln) + L-Glutamine + ATP + H2O (R03905, EC 6.3.5.7). Catalysed by aspartyl-tRNA(Asn)/glutamyl-tRNA(Gln) amidotransferase subunit A: gatA, RHODO2019_15560; aspartyl-tRNA(Asn)/glutamyl-tRNA(Gln) amidotransferase subunit B: gatB; aspartyl-tRNA(Asn)/glutamyl-tRNA(Gln) amidotransferase subunit C: gatC.
Glycine => Glycyl-tRNA(Gly). ATP + Glycine + tRNA(Gly) <=> AMP + Diphosphate + Glycyl-tRNA(Gly) (R03654, EC 6.1.1.14). Catalysed by glycyl-tRNA synthetase: RHODO2019_11130.
L-Histidine => L-Histidyl-tRNA(His). ATP + L-Histidine + tRNA(His) <=> AMP + Diphosphate + L-Histidyl-tRNA(His) (R03655, EC 6.1.1.21). Catalysed by histidyl-tRNA synthetase: hisS (RHODO2019_06705).
L-Isoleucine => L-Isoleucyl-tRNA(Ile). ATP + L-Isoleucine + tRNA(Ile) <=> AMP + Diphosphate + L-Isoleucyl-tRNA(Ile) (R03656, EC 6.1.1.5). Catalysed by isoleucyl-tRNA synthetase: ileS (RHODO2019_09760).
L-Leucine => L-Leucyl-tRNA. ATP + L-Leucine + tRNA(Leu) <=> AMP + Diphosphate + L-Leucyl-tRNA (R03657, EC 6.1.1.4). Catalysed by leucyl-tRNA synthetase: leuS (RHODO2019_16605).
L-Lysine => L-Lysyl-tRNA. ATP + L-Lysine + tRNA(Lys) <=> AMP + Diphosphate + L-Lysyl-tRNA (R03658, EC 6.1.1.6). Catalysed by lysyl-tRNA synthetase, class II: lysS (RHODO2019_14895), RHODO2019_15580.
L-Methionine => L-Methionyl-tRNA. ATP + L-Methionine + tRNA(Met) <=> AMP + Diphosphate + L-Methionyl-tRNA (R03659, EC 6.1.1.10). Catalysed by methionyl-tRNA synthetase: metG (RHODO2019_13045).
L-Methionyl-tRNA + 10-Formyltetrahydrofolate <=> Tetrahydrofolate + N-Formylmethionyl-tRNA (R03940, EC 2.1.2.9). Catalysed by methionyl-tRNA formyltransferase: RHODO2019_06990.
L-Phenylalanine => L-Phenylalanyl-tRNA(Phe). ATP + L-Phenylalanine + tRNA(Phe) <=> AMP + Diphosphate + L-Phenylalanyl-tRNA(Phe) (R03660, EC 6.1.1.20). Catalysed by phenylalanyl-tRNA synthetase alpha chain: pheS (RHODO2019_08975); phenylalanyl-tRNA synthetase beta chain: pheT (RHODO2019_08970).
L-Proline => L-Prolyl-tRNA(Pro). ATP + L-Proline + tRNA(Pro) <=> AMP + Diphosphate + L-Prolyl-tRNA(Pro) (R03661, EC 6.1.1.15). Catalysed by prolyl-tRNA synthetase: RHODO2019_04975.
L-Serine => L-Seryl-tRNA(Ser). ATP + L-Serine + tRNA(Ser) <=> AMP + Diphosphate + L-Seryl-tRNA(Ser) (R03662, EC 6.1.1.11). Catalysed by seryl-tRNA synthetase: serS (RHODO2019_15820).
L-Threonine => L-Threonyl-tRNA(Thr). ATP + L-Threonine + tRNA(Thr) <=> AMP + Diphosphate + L-Threonyl-tRNA(Thr) (R03663, EC 6.1.1.3). Catalysed by threonyl-tRNA synthetase: thrS (RHODO2019_06595).
L-Tryptophan => L-Tryptophanyl-tRNA(Trp). ATP + L-Tryptophan + tRNA(Trp) <=> AMP + Diphosphate + L-Tryptophanyl-tRNA(Trp) (R03664, EC 6.1.1.2). Catalysed by tryptophanyl-tRNA synthetase: trpS (RHODO2019_02765).
L-Valine => L-Valyl-tRNA(Val). ATP + L-Valine + tRNA(Val) <=> AMP + Diphosphate + L-Valyl-tRNA(Val) (R03665, EC 6.1.1.9). Catalysed by valyl-tRNA synthetase: RHODO2019_11430.
L-Aspartate => L-Aspartyl-tRNA(Asp). tRNA(Asp) + L-Aspartate + ATP <=> L-Aspartyl-tRNA(Asp) + Diphosphate + AMP (R05577, EC 6.1.1.12). Catalysed by aspartyl-tRNA synthetase: aspS (RHODO2019_06795).
L-Glutamate => L-Glutamyl-tRNA(Glu). tRNA(Glu) + L-Glutamate + ATP <=> L-Glutamyl-tRNA(Glu) + Diphosphate + AMP (R05578, EC 6.1.1.17). Catalysed by glutamyl-tRNA synthetase: gltX (RHODO2019_04220).
L-Serine => L-Seryl-tRNA(Sec). ATP + L-Serine + tRNA(Sec) <=> AMP + Diphosphate + L-Seryl-tRNA(Sec) (R08218, EC 6.1.1.11). Catalysed by seryl-tRNA synthetase: serS.
L-Seryl-tRNA(Sec) => L-Selenocysteinyl-tRNA(Sec). L-Seryl-tRNA(Sec) + Selenophosphoric acid <=> L-Selenocysteinyl-tRNA(Sec) + Orthophosphate (R08219, EC 2.9.1.1). Catalysed by L-seryl-tRNA(Ser) seleniumtransferase: selA (RHODO2019_04795).

The pathway described above: Aminoacyl-tRNA biosynthesis - Rhodococcus antarcticus
KEGG pathway rant00970
Class: Genetic Information Processing > Translation
